Iron-sulfur cluster biosynthesis in Granulicella aggregans

Class: Cofactor biosynthesis. Proteins placed by automatic annotation (unreviewed entries).

Member: cysteine desulfurase (EC 2.8.1.7). Genes: iscS (HDF16_001489, A0A7W7ZBY6)
  (sulfur carrier)-H + L-cysteine = (sulfur carrier)-SH + L-alanine [RHEA:43892]
